Thiamine diphosphate biosynthesis in Cellulomonas rhizosphaerae

Class: Cofactor biosynthesis. Proteins placed by automatic annotation (unreviewed entries).

Sub-pathway: thiamine diphosphate from thiamine phosphate
Step 1 of 1: thiamine-phosphate kinase (EC 2.7.4.16). Genes: thiL (D1825_03370, A0A413RPV8)
  thiamine phosphate + ATP = thiamine diphosphate + ADP [RHEA:15913]
